Path2Models BMID000000141058: Reactions with no subsystem (part 6 of 7)
Organism: Burkholderia glumae (strain BGR1)
1009 reactions and 855 genes.

710. MNXR2010_i, EC 6.2.1.3
   diphosphate(3-) + AMP + oleoyl-CoA(4-) <-> CoA + ATP + oleate  (intracellular)
   Genes: MetaCyc_GJI5_4126_MONOMER or MetaCyc_GJI5_4657_MONOMER or MetaCyc_GJI5_4705_MONOMER or MetaCyc_GJI5_467_MONOMER or MetaCyc_GJI5_1406_MONOMER or MetaCyc_GJI5_1942_MONOMER or MetaCyc_GJI5_2344_MONOMER

711. MNXR55232_i
   2-Amino-4-hydroxy-6-hydroxymethyl-7,8-dihydropteridine diphosphate + 4-(β-D-ribofuranosyl)aminobenzene-5'-phosphate <-> 2 H(+) + diphosphate(3-) + 7,8-H2pterin-6-yl-methyl-4-(β-D-ribofuranosyl)aminobenzene 5'-phosphate  (intracellular)
   Genes: MetaCyc_GJI5_1170_MONOMER

712. MNXR62726_i, EC 6.2.1.3
   diphosphate(3-) + AMP + eicosapentaenoyl-CoA <-> CoA + all-cis-5,8,11,14,17-icosapentaenoate + ATP  (intracellular)
   Genes: MetaCyc_GJI5_4126_MONOMER or MetaCyc_GJI5_4657_MONOMER or MetaCyc_GJI5_4705_MONOMER or MetaCyc_GJI5_467_MONOMER or MetaCyc_GJI5_1406_MONOMER or MetaCyc_GJI5_1942_MONOMER or MetaCyc_GJI5_2344_MONOMER

713. MNXR63945_i, EC 3.1.7.2
   H(+) + diphosphate(3-) + GTP <-> H(+) + guanosine 3'-diphosphate 5'-triphosphate + H2O  (intracellular)
   Genes: MetaCyc_GJI5_2194_MONOMER

714. MNXR55347_i, EC 6.2.1.3
   diphosphate(3-) + AMP + α-linolenoyl-CoA <-> CoA + ATP + alpha-linolenate  (intracellular)
   Genes: MetaCyc_GJI5_4126_MONOMER or MetaCyc_GJI5_4657_MONOMER or MetaCyc_GJI5_4705_MONOMER or MetaCyc_GJI5_467_MONOMER or MetaCyc_GJI5_1406_MONOMER or MetaCyc_GJI5_1942_MONOMER or MetaCyc_GJI5_2344_MONOMER

715. MNXR22341_i, EC 6.2.1.3
   diphosphate(3-) + AMP + 3-[(3aS,4S,7aS)-7a-methyl-1,5-dioxo-octahydro-1H-inden-4-yl]propanoyl-CoA <-> CoA + ATP + 9,17-dioxo-1,2,3,4,10,19-hexanorandrostan-5-oate  (intracellular)
   Genes: MetaCyc_GJI5_4126_MONOMER or MetaCyc_GJI5_4657_MONOMER or MetaCyc_GJI5_4705_MONOMER or MetaCyc_GJI5_467_MONOMER or MetaCyc_GJI5_1406_MONOMER or MetaCyc_GJI5_1942_MONOMER or MetaCyc_GJI5_2344_MONOMER

716. MNXR23630_i, EC 2.7.7.66
   diphosphate(3-) + a malonate decarboxylase holo-[acyl-carrier-protein] <-> a malonate decarboxylase apo-[acyl-carrier protein] + 2'-(5''-triphosphoribosyl)-3'-dephospho-CoA  (intracellular)
   Genes: MetaCyc_GJI5_1147_MONOMER

717. MNXR2015_i, EC 6.2.1.3
   diphosphate(3-) + AMP + linoleoyl-CoA(4-) <-> CoA + linoleate + ATP  (intracellular)
   Genes: MetaCyc_GJI5_4126_MONOMER or MetaCyc_GJI5_4657_MONOMER or MetaCyc_GJI5_4705_MONOMER or MetaCyc_GJI5_467_MONOMER or MetaCyc_GJI5_1406_MONOMER or MetaCyc_GJI5_1942_MONOMER or MetaCyc_GJI5_2344_MONOMER

718. RXN66-483
   a 2-methyl branched 2,3,4-saturated fatty acid: + CoA + ATP <-> a 2-methyl branched 2,3,4-saturated fatty acyl-CoA: + diphosphate(3-) + AMP  (intracellular)
   Genes: MetaCyc_GJI5_4657_MONOMER or MetaCyc_GJI5_4705_MONOMER or MetaCyc_GJI5_467_MONOMER or MetaCyc_GJI5_1406_MONOMER or MetaCyc_GJI5_1942_MONOMER or MetaCyc_GJI5_2344_MONOMER

719. MNXR1994_i, EC 6.2.1.3
   caprate + CoA + ATP <-> diphosphate(3-) + AMP + decanoyl-CoA  (intracellular)
   Genes: MetaCyc_GJI5_4126_MONOMER or MetaCyc_GJI5_4657_MONOMER or MetaCyc_GJI5_4705_MONOMER or MetaCyc_GJI5_467_MONOMER or MetaCyc_GJI5_1406_MONOMER or MetaCyc_GJI5_1942_MONOMER or MetaCyc_GJI5_2344_MONOMER

720. MNXR64198_i
   thioredoxin <-> thioredoxin disulfide + 2 e(-)  (intracellular)

721. 2'-Deoxyribonucleoside diphosphate:oxidized-thioredoxin 2'-oxidoreductase (MNXR7457_i), EC 1.17.4.1
   thioredoxin + ribonucleoside diphosphate <-> thioredoxin disulfide + H2O + 2'-deoxyribonucleoside diphosphate  (intracellular)
   Genes: MetaCyc_GJI5_4028_MONOMER or MetaCyc_GJI5_513_MONOMER or MetaCyc_GJI5_514_MONOMER

722. MNXR5047_i, EC 3.1.3.2
   H2O + thiamine(1+) monophosphate(2-) <-> thiamine(1+) + phosphate  (intracellular)
   Genes: MetaCyc_GJI5_160_MONOMER

723. MNXR57101_i, EC 2.7.6.2
   H(+) + AMP + Thiamine diphosphate <-> ATP + thiamine(1+)  (intracellular)

724. MNXR8061_i, EC 2.5.1.2
   1-[(4-amino-2-methylpyrimidin-5-yl)methyl]pyridinium + 5-(2-hydroxyethyl)-4-methylthiazole <-> pyridine + thiamine(1+)  (intracellular)
   Genes: MetaCyc_GJI5_5252_MONOMER

725. MNXR61880_i, EC 2.3.2.8
   protein polypeptide chain + Arg-tRNA(Arg) <-> tRNA(Arg) + a [protein]-L-arginine  (intracellular)
   Genes: MetaCyc_GJI5_1990_MONOMER

726. L-Leucyl-tRNA:protein leucyltransferase (MNXR59540_i), EC 2.3.2.6
   Leu-tRNA(Leu) + protein polypeptide chain <-> L-leucyl-protein + polynucleotide  (intracellular)
   Genes: MetaCyc_GJI5_1989_MONOMER

727. MNXR61873_i, EC 3.1.1.29
   H2O + N-substituted aminoacyl-tRNA <-> an N-substituted amino acid + polynucleotide  (intracellular)
   Genes: MetaCyc_GJI5_3185_MONOMER

728. MNXR61631_i, EC 2.8.3.6
   3-oxoadipate + succinyl-CoA <-> 3-oxoadipyl-CoA(5-) + succinate(2-)  (intracellular)
   Genes: MetaCyc_GJI5_3555_MONOMER or MetaCyc_GJI5_3556_MONOMER

729. MNXR62144_i, EC 2.8.3.6
   succinate(2-) + 4-methyl-3-oxoadipyl-CoA <-> 4-methyl-3-oxoadipate + succinyl-CoA  (intracellular)
   Genes: MetaCyc_GJI5_3555_MONOMER or MetaCyc_GJI5_3556_MONOMER

730. MNXR62033_i, EC 5.4.99.2
   (R)-methylmalonyl-CoA <-> succinyl-CoA  (intracellular)
   Genes: MetaCyc_GJI5_5845_MONOMER

731. MNXR61980_i, EC 2.3.1.46
   CoA + O-succinyl-L-homoserinate(1-) <-> L-homoserine zwitterion + succinyl-CoA  (intracellular)

732. MNXR64196_i, EC 2.3.1.117
   H2O + (S)-2,3,4,5-tetrahydrodipicolinate(2-) + succinyl-CoA <-> CoA + L-2-succinylamino-6-oxoheptanedioate(3-)  (intracellular)
   Genes: MetaCyc_GJI5_1297_MONOMER

733. MNXR64187_i, EC 6.2.1.5
   ADP + phosphate + succinyl-CoA <-> CoA + succinate(2-) + ATP  (intracellular)
   Genes: MetaCyc_GJI5_3042_MONOMER or MetaCyc_GJI5_3043_MONOMER

734. MNXR64188_i, EC 6.2.1.4
   H(+) + CoA + succinate(2-) + GTP <-> GDP(2-) + phosphate + succinyl-CoA  (intracellular)
   Genes: MetaCyc_GJI5_3042_MONOMER or MetaCyc_GJI5_3043_MONOMER

735. MNXR55552_i, EC 2.7.6.5
   H(+) + guanosine 3',5'-bis(diphosphate) + AMP <-> ATP + GDP(2-)  (intracellular)
   Genes: MetaCyc_GJI5_2194_MONOMER

736. MNXR61898_i, EC 2.4.1.29
   GDP(2-) + a 1,4-β-D-glucan <-> cellulose + GDP-D-glucose  (intracellular)
   Genes: MetaCyc_GJI5_5632_MONOMER

737. MNXR61899_i, EC 2.4.1.12
   cellulose + UDP <-> cellulose + UDP-D-glucose(2-)  (intracellular)
   Genes: MetaCyc_GJI5_5632_MONOMER or MetaCyc_GJI5_5633_MONOMER

738. MNXR49662_i, EC 3.2.1.4
   cellodextrin <-> cellulose + H2O  (intracellular)
   Genes: MetaCyc_GJI5_3928_MONOMER or MetaCyc_GJI5_4220_MONOMER or MetaCyc_GJI5_4684_MONOMER or MetaCyc_GJI5_5396_MONOMER or MetaCyc_GJI5_5634_MONOMER or MetaCyc_GJI5_2714_MONOMER

739. MNXR63367_i, EC 2.4.1.11
   a glucosylated glycogenin + UDP <-> a glucosylated glycogenin + UDP-D-glucose(2-)  (intracellular)
   Genes: MetaCyc_GJI5_1693_MONOMER

740. MNXR22897_i, EC 2.4.1.18
   glycogen <-> a glucosylated glycogenin  (intracellular)
   Genes: MetaCyc_GJI5_5057_MONOMER

741. MNXR63785_i
   H(+) + UDP + alpha,alpha-trehalose <-> D-glucopyranose + UDP-D-glucose(2-)  (intracellular)
   Genes: MetaCyc_GJI5_5056_MONOMER

742. D-Glucose-1-phosphate phosphohydrolase (MNXR33042_i), EC 3.1.3.10
   H2O + alpha-D-glucose 1-phosphate(2-) <-> D-glucopyranose + phosphate  (intracellular)

743. MNXR62565_i, EC 3.2.1.-
   starch + H2O <-> D-glucopyranose + linear maltodextrin + beta-maltose  (intracellular)
   Genes: MetaCyc_GJI5_5055_MONOMER or MetaCyc_GJI5_5133_MONOMER

744. MNXR63227_i, EC 3.2.1.68
   H2O + glycogen <-> linear maltodextrin  (intracellular)
   Genes: MetaCyc_GJI5_5058_MONOMER

745. MNXR61690_i, EC 3.2.1.141
   alpha,alpha-trehalose + linear maltodextrin <-> a maltooligosyl-trehalose  (intracellular)
   Genes: MetaCyc_GJI5_5055_MONOMER or MetaCyc_GJI5_5133_MONOMER

746. MNXR61837_i, EC 5.4.99.15
   linear maltodextrin <-> a maltooligosyl-trehalose  (intracellular)
   Genes: MetaCyc_GJI5_5061_MONOMER

747. 1,4-alpha-D-Glucan:orthophosphate alpha-D-glucosyltransferase (MNXR59286_i), EC 2.4.1.1
   linear maltodextrin + phosphate <-> linear maltodextrin + alpha-D-glucose 1-phosphate(2-)  (intracellular)
   Genes: MetaCyc_GJI5_3174_MONOMER

748. MNXR63885_i, EC 2.4.1.1
   phosphate + alpha-D-glucose <-> alpha-D-glucose 1-phosphate(2-) + alpha-D-glucose  (intracellular)
   Genes: MetaCyc_GJI5_3174_MONOMER

749. MNXR61972_i, EC 2.4.1.21
   ADP + alpha-D-glucose <-> ADP-D-glucose + alpha-D-glucose  (intracellular)
   Genes: MetaCyc_GJI5_1693_MONOMER

750. MNXR13851_i, EC 3.2.1.28
   beta-D-glucose + alpha-D-glucose <-> alpha,alpha-trehalose + H2O  (intracellular)
   Genes: MetaCyc_GJI5_5304_MONOMER

751. MNXR36980_i, EC 5.4.99.16
   alpha,alpha-trehalose <-> beta-maltose  (intracellular)
   Genes: MetaCyc_GJI5_5056_MONOMER

752. MNXR61672_i, EC 3.2.1.1
   starch + H2O <-> glucose + beta-maltose  (intracellular)
   Genes: MetaCyc_GJI5_5055_MONOMER or MetaCyc_GJI5_5133_MONOMER

753. MNXR39720_i, EC 3.2.1.20
   H2O + alpha-maltotriose <-> beta-maltose + alpha-D-glucose  (intracellular)
   Genes: MetaCyc_GJI5_5056_MONOMER

754. MNXR39730_i, EC 2.4.1.25
   beta-D-glucose + alpha-maltotetraose <-> alpha-maltotriose + beta-maltose  (intracellular)
   Genes: MetaCyc_GJI5_5060_MONOMER

755. MNXR39737_i, EC 2.4.1.1
   alpha-maltotriose + alpha-D-glucose 1-phosphate(2-) <-> alpha-maltotetraose + phosphate  (intracellular)
   Genes: MetaCyc_GJI5_3174_MONOMER

756. MNXR63884_i, EC 3.2.1.33
   H2O + limit dextrin <-> alpha-maltotetraose + a debranched limit dextrin  (intracellular)
   Genes: MetaCyc_GJI5_4219_MONOMER or MetaCyc_GJI5_5058_MONOMER or MetaCyc_GJI5_5315_MONOMER

757. MNXR19762_i, EC 3.2.1.33
   beta-D-glucose + a debranched limit dextrin <-> a limit dextrin with short branches + H2O  (intracellular)
   Genes: MetaCyc_GJI5_5315_MONOMER

758. MNXR63669_i, EC 2.4.1.25
   limit dextrin <-> a limit dextrin with short branches  (intracellular)
   Genes: MetaCyc_GJI5_5060_MONOMER

759. MNXR37839_i, EC 2.4.1.1
   alpha-D-glucose 1-phosphate(2-) <-> a debranched limit dextrin + phosphate  (intracellular)
   Genes: MetaCyc_GJI5_3174_MONOMER

760. MNXR37145_i, EC 2.4.1.1
   alpha-maltotetraose + alpha-D-glucose 1-phosphate(2-) <-> glycogen + phosphate  (intracellular)
   Genes: MetaCyc_GJI5_3174_MONOMER

761. MNXR61970_i, EC 2.4.1.18
   alpha-D-glucose <-> glycogen  (intracellular)
   Genes: MetaCyc_GJI5_5057_MONOMER

762. MNXR61973_i, EC 2.4.1.1
   limit dextrin + alpha-D-glucose 1-phosphate(2-) <-> glycogen + phosphate  (intracellular)
   Genes: MetaCyc_GJI5_3174_MONOMER

763. MNXR14470_i, EC 3.2.1.-, 3.2.1.20, 3.2.1.3
   H2O + nigerose <-> 2 alpha-D-glucose  (intracellular)
   Genes: MetaCyc_GJI5_3928_MONOMER or MetaCyc_GJI5_4220_MONOMER or MetaCyc_GJI5_4684_MONOMER or MetaCyc_GJI5_5396_MONOMER or MetaCyc_GJI5_2714_MONOMER

764. MNXR61734_i, EC 3.2.1.1, 3.2.1.98
   H2O + alpha-D-glucose <-> alpha-maltohexaose + alpha-D-glucose  (intracellular)
   Genes: MetaCyc_GJI5_5055_MONOMER or MetaCyc_GJI5_5133_MONOMER

765. MNXR61869_i, EC 3.2.1.1
   H2O + alpha-D-glucose <-> alpha-maltopentaose + alpha-D-glucose  (intracellular)
   Genes: MetaCyc_GJI5_5055_MONOMER or MetaCyc_GJI5_5133_MONOMER

766. MNXR63373_i, EC 2.4.1.18
   alpha-D-glucose <-> starch  (intracellular)
   Genes: MetaCyc_GJI5_5057_MONOMER

767. MNXR22478_i, EC 3.2.1.1
   starch + H2O <-> a large-branched glucan  (intracellular)
   Genes: MetaCyc_GJI5_5055_MONOMER or MetaCyc_GJI5_5133_MONOMER

768. alpha,alpha-trehalose:phosphate alpha-D-glucosyltransferase (MNXR33869_i), EC 2.4.1.231
   alpha,alpha-trehalose + phosphate <-> alpha-D-glucose 1-phosphate(2-) + alpha-D-glucose  (intracellular)
   Genes: MetaCyc_GJI5_5056_MONOMER

769. MNXR37560_i, EC 2.4.1.1
   a linear malto-oligosaccharide + phosphate <-> a linear malto-oligosaccharide + alpha-D-glucose 1-phosphate(2-)  (intracellular)
   Genes: MetaCyc_GJI5_3174_MONOMER

770. MNXR37629_i, EC 2.4.1.1
   a long-linear glucan + phosphate <-> a long-linear glucan + alpha-D-glucose 1-phosphate(2-)  (intracellular)
   Genes: MetaCyc_GJI5_3174_MONOMER

771. MNXR22480_i, EC 3.2.1.1
   H2O + a long-linear glucan <-> a short glucan  (intracellular)
   Genes: MetaCyc_GJI5_5055_MONOMER or MetaCyc_GJI5_5133_MONOMER

772. MNXR37313_i
   beta-D-glucose 1-phosphate(2-) <-> alpha-D-glucose 1-phosphate(2-)  (intracellular)

773. MNXR22870_i, EC 2.4.1.-
   H(+) + alpha,alpha-trehalose 6-phosphate(2-) + ADP <-> alpha-D-glucose 6-phosphate(2-) + ADP-D-glucose  (intracellular)
   Genes: MetaCyc_GJI5_5238_MONOMER or MetaCyc_GJI5_5348_MONOMER or MetaCyc_GJI5_1017_MONOMER or MetaCyc_GJI5_2815_MONOMER

774. MNXR61575_i, EC 2.4.1.36
   H(+) + alpha-D-glucose 6-phosphate(2-) + GDP-D-glucose <-> H(+) + GDP(2-) + alpha,alpha-trehalose 6-phosphate(2-)  (intracellular)
   Genes: MetaCyc_GJI5_5238_MONOMER or MetaCyc_GJI5_5348_MONOMER or MetaCyc_GJI5_1017_MONOMER or MetaCyc_GJI5_2815_MONOMER

775. RXN-14063
   adenosylcobinamide + GTP <-> adenosylcobinamide phosphate(1-) + GDP(2-) + H(+)  (intracellular)
   Genes: MetaCyc_GJI5_2861_MONOMER

776. MNXR61609_i, EC 2.7.1.156
   H(+) + a purine diphosphate + adenosylcobinamide phosphate(1-) <-> a purine triphosphate + adenosylcobinamide  (intracellular)
   Genes: MetaCyc_GJI5_2861_MONOMER

777. MNXR63988_i, EC 1.17.4.-
   H2O + dGDP + an oxidized NrdH glutaredoxin-like protein <-> GDP(2-) + a reduced NrdH glutaredoxin-like protein  (intracellular)

778. MNXR62119_i, EC 1.17.4.-
   CDP + an oxidized NrdH glutaredoxin-like protein <-> H2O + dCDP + a reduced NrdH glutaredoxin-like protein  (intracellular)

779. MNXR63986_i, EC 1.17.4.-
   UDP + a reduced NrdH glutaredoxin-like protein <-> H2O + dUDP + an oxidized NrdH glutaredoxin-like protein  (intracellular)

780. MNXR63987_i, EC 1.17.4.-
   H2O + dADP + an oxidized NrdH glutaredoxin-like protein <-> ADP + a reduced NrdH glutaredoxin-like protein  (intracellular)

781. Itaconate:CoA ligase (GDP-forming) (MNXR55661_i), EC 6.2.1.4
   H(+) + CoA + itaconate(2-) + GTP <-> itaconyl-CoA(5-) + GDP(2-) + phosphate  (intracellular)
   Genes: MetaCyc_GJI5_3042_MONOMER or MetaCyc_GJI5_3043_MONOMER

782. MNXR63881_i, EC 2.4.1.58
   H(+) + UDP + galactosyl-(glucosyl)3-(heptosyl)3-Kdo2-lipid A-bisphosphate <-> UDP-D-glucose(2-) + galactosyl-(glucosyl)2-(heptosyl)3-Kdo2-lipid A-bisphosphate  (intracellular)

783. MNXR63880_i, EC 2.4.1.73
   H(+) + UDP + galactosyl-(glucosyl)2-(heptosyl)3-Kdo2-lipid A-bisphosphate <-> UDP-D-glucose(2-) + galactosyl-glucosyl-(heptosyl)3-Kdo2-lipid A-bisphosphate  (intracellular)

784. MNXR63879_i, EC 2.4.1.44
   H(+) + UDP + galactosyl-glucosyl-(heptosyl)3-Kdo2-lipid A-bisphosphate <-> UDP-alpha-D-galactose + glucosyl-(heptosyl)3-Kdo2-lipid A-bisphosphate  (intracellular)

785. MNXR37957_i, EC 2.7.1.-
   H(+) + ADP + glucosyl-(heptosyl)3-Kdo2-lipid A-bisphosphate <-> ATP + glucosyl-(heptosyl)3-Kdo2-lipid A-phosphate  (intracellular)

786. MNXR37956_i, EC 2.4.-.-
   H(+) + ADP + glucosyl-(heptosyl)3-Kdo2-lipid A-phosphate <-> ADP-L-glycero-beta-D-manno-heptose + glucosyl-(heptosyl)2-Kdo2-lipid A-phosphate  (intracellular)
   Genes: MetaCyc_GJI5_768_MONOMER

787. MNXR37955_i, EC 2.7.1.-
   H(+) + ADP + glucosyl-(heptosyl)2-Kdo2-lipid A-phosphate <-> ATP + glucosyl-(heptosyl)2-Kdo2-lipid A  (intracellular)

788. MNXR63878_i, EC 2.4.1.-
   H(+) + UDP + glucosyl-(heptosyl)2-Kdo2-lipid A <-> UDP-D-glucose(2-) + (heptosyl)2-Kdo2-lipid A  (intracellular)

789. MNXR37951_i, EC 2.-.-.-
   H(+) + ADP + (heptosyl)2-Kdo2-lipid A <-> ADP-L-glycero-beta-D-manno-heptose + heptosyl-Kdo2-lipid A  (intracellular)
   Genes: MetaCyc_GJI5_3031_MONOMER

790. MNXR24189_i
   H(+) + heptosyl-Kdo2-lipid IVA + ADP <-> (KDO)2-lipid IVA + ADP-L-glycero-beta-D-manno-heptose  (intracellular)
   Genes: MetaCyc_GJI5_768_MONOMER

791. MNXR37953_i, EC 2.4.-.-
   2 H(+) + ADP-L-glycero-beta-D-manno-heptose + Kdo2-lipid A(6-) <-> ADP + heptosyl-Kdo2-lipid A  (intracellular)
   Genes: MetaCyc_GJI5_768_MONOMER

792. MNXR37961_i, EC 2.4.-.-
   H(+) + ADP + lipid A-core <-> ADP-L-glycero-beta-D-manno-heptose + galactosyl-(glucosyl)3-(heptosyl)3-Kdo2-lipid A-bisphosphate  (intracellular)

793. MNXR22346_i, EC 3.1.2.-
   H2O + 3-[(3aS,4S,5R,7aS)-5-hydroxy-7a-methyl-1-oxo-octahydro-1H-inden-4-yl]-3-oxopropanoyl-CoA <-> H(+) + 3-[(3aS,4S,5R,7aS)-5-hydroxy-7a-methyl-1-oxo-octahydro-1H-indene-4-carboxylate + acetyl-CoA(4-)  (intracellular)

794. MNXR21332_i, EC 2.3.1.16
   CoA + 4-hydroxybenzoyl-acetyl-CoA <-> acetyl-CoA(4-) + 4-hydroxybenzoyl-CoA(4-)  (intracellular)
   Genes: MetaCyc_GJI5_3832_MONOMER or MetaCyc_GJI5_1628_MONOMER

795. MNXR63113_i, EC 2.3.1.16
   CoA + 3-oxodecanoyl-CoA <-> acetyl-CoA(4-) + octanoyl-CoA(4-)  (intracellular)
   Genes: MetaCyc_GJI5_3832_MONOMER or MetaCyc_GJI5_1628_MONOMER

796. MNXR22325_i, EC 2.3.1.16
   CoA + 3,22-dioxochol-4-en-24-oyl-CoA <-> acetyl-CoA(4-) + 3-oxo-23,24-bisnorchol-4-en-22-oyl-CoA  (intracellular)
   Genes: MetaCyc_GJI5_3832_MONOMER or MetaCyc_GJI5_1628_MONOMER

797. MNXR62627_i, EC 2.3.1.16
   CoA + 3-oxohexanoyl-CoA <-> acetyl-CoA(4-) + butanoyl-CoA  (intracellular)
   Genes: MetaCyc_GJI5_1628_MONOMER

798. MNXR61995_i, EC 2.3.1.16
   CoA + 3-oxo-fatty acyl-CoA(4-) <-> acetyl-CoA(4-) + a 2,3,4-saturated fatty acyl CoA  (intracellular)
   Genes: MetaCyc_GJI5_3832_MONOMER or MetaCyc_GJI5_1628_MONOMER

799. MNXR63950_i, EC 2.3.1.16, 2.3.1.n11
   CoA + 3-oxo-5,6-dehydrosuberyl-CoA <-> acetyl-CoA(4-) + 2,3-dehydroadipyl-CoA  (intracellular)
   Genes: MetaCyc_GJI5_3832_MONOMER

800. MNXR63951_i, EC 4.2.1.17
   H2O + 2,3-dehydroadipyl-CoA <-> 3-hydroxyadipyl-CoA  (intracellular)
   Genes: MetaCyc_GJI5_4129_MONOMER or MetaCyc_GJI5_4130_MONOMER or MetaCyc_GJI5_4630_MONOMER or MetaCyc_GJI5_459_MONOMER or MetaCyc_GJI5_461_MONOMER or MetaCyc_GJI5_2618_MONOMER or MetaCyc_GJI5_3119_MONOMER or MetaCyc_GJI5_3274_MONOMER

801. TDPFUCACTRANS-RXN.c (MNXR38079_i), EC 2.3.1.-, 2.3.1.210
   H(+) + CoA + dTDP-4-acetamido-4,6-dideoxy-D-galactose <-> dTDP-4-amino-4,6-dideoxy-D-galactose + acetyl-CoA(4-)  (intracellular)

802. Acetyl-CoA:N-hydroxyarylamine O-acetyltransferase (MNXR60760_i), EC 2.3.1.118
   CoA + N-acetoxyarylamine <-> an N-hydroxy-arylamine + acetyl-CoA(4-)  (intracellular)
   Genes: MetaCyc_GJI5_4939_MONOMER

803. MNXR21359_i
   acetyl-CoA(4-) + benzaldehyde <-> 3-hydroxy-3-phenylpropionyl-CoA  (intracellular)

804. MNXR22491_i
   H2O + (E)-cinnamoyl-CoA(4-) <-> 3-hydroxy-3-phenylpropionyl-CoA  (intracellular)

805. 2-Acetolactate pyruvate-lyase (carboxylating) (MNXR56370_i), EC 2.2.1.6
   pyruvate + 2-Hydroxyethyl-ThPP <-> H(+) + 2-acetyllactate + Thiamine diphosphate  (intracellular)
   Genes: bglu_1g00980 or bglu_1g26070 or bglu_1g26080 or bglu_2g00690 or bglu_2g17020

806. MNXR62820_i, EC 3.7.1.-
   H2O + 2-hydroxy-6-oxo-nona-2,4-dienoate <-> H(+) + butyrate + 2-Hydroxy-2,4-pentadienoate  (intracellular)

807. MNXR63002_i
   2-Hydroxy-2,4-pentadienoate <-> (3Z)-2-oxopent-3-enoate  (intracellular)

808. MNXR20332_i, EC 5.3.3.8
   a cis-3-enoyl-CoA <-> a trans-2-enoyl-CoA  (intracellular)
   Genes: MetaCyc_GJI5_1407_MONOMER

809. MNXR22954_i, EC 1.3.1.34
   H(+) + NADP(+) + a trans-3-enoyl-CoA <-> a 2-trans-4-cis-dienoyl-CoA + NADPH  (intracellular)
   Genes: MetaCyc_GJI5_5216_MONOMER

810. Hg:NADP+ oxidoreductase (MNXR7463_i), EC 1.16.1.1
   H(+) + mercury(0) + NADP(+) <-> Hg(2+) + NADPH  (intracellular)
   Genes: MetaCyc_GJI5_5858_MONOMER

811. RXN-14014
   (4S)-4-hydroxy-2,3,4,5-tetrahydro-(2S)-dipicolinate + NADPH + H(+) <-> (S)-2,3,4,5-tetrahydrodipicolinate(2-) + NADP(+) + H2O  (intracellular)
   Genes: MetaCyc_GJI5_560_MONOMER

812. NADPH2:quinone oxidoreductase (MNXR35716_i), EC 1.6.5.5
   a quinone + NADPH <-> NADP(+) + semiquinone  (intracellular)
   Genes: MetaCyc_GJI5_1633_MONOMER or MetaCyc_GJI5_2679_MONOMER

813. NADPH:quinone oxidoreductase (MNXR60400_i), EC 1.6.5.10, 1.6.5.2
   H(+) + a quinone + NADPH <-> a quinol + NADP(+)  (intracellular)
   Genes: MetaCyc_GJI5_2679_MONOMER

814. MNXR37177_i, EC 1.1.5.4
   a quinone + (S)-malate <-> a quinol + oxaloacetate  (intracellular)
   Genes: MetaCyc_GJI5_4320_MONOMER or MetaCyc_GJI5_2180_MONOMER

815. MNXR27149_i, EC 1.1.1.-
   H(+) + 3-keto-beta-D-galactose + NADPH <-> beta-D-galactose + NADP(+)  (intracellular)

816. MNXR8754_i, EC 5.1.3.3, 5.1.3.-
   beta-D-galactose <-> alpha-D-galactose  (intracellular)
   Genes: MetaCyc_GJI5_3688_MONOMER or MetaCyc_GJI5_3944_MONOMER or MetaCyc_GJI5_3945_MONOMER or MetaCyc_GJI5_541_MONOMER or MetaCyc_GJI5_1220_MONOMER or MetaCyc_GJI5_2258_MONOMER

817. MNXR20373_i, EC 2.7.1.6
   H(+) + alpha-D-galactose 1-phosphate(2-) + ADP <-> ATP + alpha-D-galactose  (intracellular)

818. MNXR21524_i, EC 3.2.1.22
   stachyose + H2O <-> alpha-D-galactose + raffinose  (intracellular)
   Genes: MetaCyc_GJI5_5599_MONOMER

819. MNXR20123_i, EC 3.2.1.22
   H2O + beta-melibiose <-> beta-D-glucose + alpha-D-galactose  (intracellular)
   Genes: MetaCyc_GJI5_5599_MONOMER

820. 3-Ketolactose galactohydrolase (MNXR59713_i), EC 3.2.1.23
   H2O + 3'-ketolactose <-> beta-D-glucose + 3-keto-beta-D-galactose  (intracellular)
   Genes: MetaCyc_GJI5_3909_MONOMER

821. MNXR61892_i, EC 3.2.1.108, 3.2.1.23
   H2O + alpha-lactose <-> beta-D-glucose + beta-D-galactose  (intracellular)
   Genes: MetaCyc_GJI5_3909_MONOMER

822. MNXR19791_i, EC 3.2.1.74
   beta-D-glucose + a 1,4-β-D-glucan <-> a 1,4-β-D-glucan  (intracellular)
   Genes: MetaCyc_GJI5_5423_MONOMER

823. MNXR63104_i, EC 3.2.1.21
   H2O + neolinustatin <-> beta-D-glucose + lotaustralin  (intracellular)
   Genes: MetaCyc_GJI5_5423_MONOMER

824. MNXR23025_i, EC 3.2.1.21
   H2O + cis-beta-D-glucosyl-2-hydroxycinnamate <-> beta-D-glucose + cis-2-coumarate  (intracellular)
   Genes: MetaCyc_GJI5_5423_MONOMER

825. cellobiose glucohydrolase (MNXR10073_i), EC 3.2.1.108, 3.2.1.21, 3.2.1.74
   2 beta-D-glucose <-> beta-cellobiose + H2O  (intracellular)
   Genes: MetaCyc_GJI5_5423_MONOMER

826. MNXR63102_i, EC 3.2.1.21
   H2O + (R)-4-hydroxymandelonitrile beta-D-glucoside <-> beta-D-glucose + hydrogen cyanide + 4-hydroxybenzaldehyde  (intracellular)
   Genes: MetaCyc_GJI5_5423_MONOMER

827. MNXR63103_i, EC 3.2.1.21
   H2O + linustatin <-> beta-D-glucose + linamarin  (intracellular)
   Genes: MetaCyc_GJI5_5423_MONOMER

828. MNXR49061_i, EC 3.2.1.21
   beta-D-glucose + a non glucosylated glucose acceptor <-> beta-D-glucoside + H2O  (intracellular)
   Genes: MetaCyc_GJI5_5423_MONOMER

829. MNXR22117_i, EC 3.2.1.23
   H2O + XLXG xyloglucan oligosaccharide <-> beta-D-galactose + XXXG xyloglucan oligosaccharide  (intracellular)
   Genes: MetaCyc_GJI5_3909_MONOMER

830. MNXR22118_i, EC 3.2.1.23
   2 H2O + XLLG xyloglucan oligosaccharide <-> 2 beta-D-galactose + XXXG xyloglucan oligosaccharide  (intracellular)
   Genes: MetaCyc_GJI5_3909_MONOMER

831. MNXR22116_i, EC 3.2.1.23
   H2O + XXLG xyloglucan oligosaccharide <-> beta-D-galactose + XXXG xyloglucan oligosaccharide  (intracellular)
   Genes: MetaCyc_GJI5_3909_MONOMER

832. MNXR61701_i, EC 3.2.1.23
   H2O + a beta-D-galactoside <-> beta-D-galactose + a non galactosylated galactose acceptor  (intracellular)
   Genes: MetaCyc_GJI5_3909_MONOMER

833. MNXR6513_i, EC 3.2.1.-, 3.2.1.22
   H2O + raffinose <-> sucrose + alpha-D-galactose  (intracellular)
   Genes: MetaCyc_GJI5_5599_MONOMER

834. MNXR24381_i, EC 1.3.1.-
   a (1'-hydroxy-3',5'-dioxo-2'-(3''-oxobutanoyl)cyclohexyl)-3,5-dioxohexanethioate-[PKS-acp] + NADPH <-> a (1',5'-dihydroxy-3'-oxo-2'-(3''-oxobutanoyl)cyclohexyl)-3,5-dioxohexanethioate-[PKS-acp] + NADP(+)  (intracellular)
   Genes: MetaCyc_GJI5_3822_MONOMER or MetaCyc_GJI5_3959_MONOMER or MetaCyc_GJI5_4579_MONOMER or MetaCyc_GJI5_4673_MONOMER or MetaCyc_GJI5_5353_MONOMER or MetaCyc_GJI5_1812_MONOMER or MetaCyc_GJI5_2282_MONOMER or MetaCyc_GJI5_3067_MONOMER

835. RXN0-7021
   2-dehydro-L-idonate + NADPH + H(+) <-> L-idonate + NADP(+)  (intracellular)
   Genes: MetaCyc_GJI5_1660_MONOMER

836. RXN0-7020
   2,5-didehydro-D-gluconate + NADPH + H(+) <-> 2-dehydro-L-idonate + NADP(+)  (intracellular)
   Genes: MetaCyc_GJI5_1812_MONOMER

837. 2-dehydro-D-gluconate:NADP+ 2-oxidoreductase (MNXR1609_i), EC 1.1.1.274
   H(+) + NADPH + 2,5-didehydro-D-gluconate <-> NADP(+) + 2-dehydro-D-gluconate  (intracellular)
   Genes: MetaCyc_GJI5_1812_MONOMER

838. 5-dehydro-D-gluconate:NADP+ 2-oxidoreductase (MNXR10005_i), EC 1.1.1.-, 1.1.1.215
   H(+) + NADPH + 2,5-didehydro-D-gluconate <-> NADP(+) + 5-dehydro-D-gluconate  (intracellular)
   Genes: MetaCyc_GJI5_1660_MONOMER

839. MNXR9994_i, EC 1.1.1.201
   H(+) + 3alpha,12alpha-dihydroxy-7-oxo-5beta-cholanate + NADPH <-> 7-epicholate + NADP(+)  (intracellular)

840. 12beta-hydroxysteroid:NADP+ 12-oxidoreductase (MNXR6898_i), EC 1.1.1.238
   H(+) + 3alpha,7alpha-dihydroxy-12-oxo-5beta-cholanate + NADPH <-> 3alpha,7alpha,12beta-trihydroxy-5beta-cholanate + NADP(+)  (intracellular)

841. MNXR3146_i, EC 1.1.1.86
   H(+) + (S)-2-hydroxy-2-ethyl-3-oxobutanoate + NADPH <-> (2R,3R)-2,3-dihydroxy-3-methylpentanoate + NADP(+)  (intracellular)
   Genes: MetaCyc_GJI5_2655_MONOMER

842. MNXR37222_i, EC 2.5.1.61
   4 H(+) + H2O + 4 porphobilinogen(1-) <-> 4 H(+) + 4 NH4(+) + hydroxymethylbilane  (intracellular)
   Genes: MetaCyc_GJI5_2841_MONOMER

843. MNXR32575_i, EC 4.2.1.75
   H2O + uroporphyrinogen III(8-) <-> hydroxymethylbilane  (intracellular)
   Genes: MetaCyc_GJI5_2840_MONOMER

844. MNXR57681_i, EC 3.5.1.-, 3.5.1.19
   pyrazinecarboxamide + H2O <-> pyrazine-2-carboxylate + NH4(+)  (intracellular)
   Genes: MetaCyc_GJI5_3588_MONOMER

845. MNXR24226_i
   H(+) + NH4(+) <-> NH4(+)  (intracellular)

846. MNXR61515_i, EC 2.3.2.13
   an alkylamine + a [protein]-L-glutamine <-> NH4(+) + a protein-N5-alkylglutamine  (intracellular)
   Genes: MetaCyc_GJI5_4703_MONOMER

847. MNXR22800_i
   2 a biotinylated [BCCP monomer] <-> a biotinylated [BCCP dimer]  (intracellular)

848. MNXR62024_i, EC 1.3.8.-
   H(+) + isobutyryl-CoA + FAD <-> H(+) + FADH2 + methylacrylyl-CoA  (intracellular)
   Genes: MetaCyc_GJI5_4125_MONOMER

849. MNXR62029_i, EC 4.2.1.17
   H2O + methylacrylyl-CoA <-> 3-hydroxy-2-methylpropanoyl-CoA(4-)  (intracellular)
   Genes: MetaCyc_GJI5_4129_MONOMER or MetaCyc_GJI5_4130_MONOMER or MetaCyc_GJI5_4630_MONOMER or MetaCyc_GJI5_459_MONOMER or MetaCyc_GJI5_461_MONOMER or MetaCyc_GJI5_2618_MONOMER or MetaCyc_GJI5_3119_MONOMER or MetaCyc_GJI5_3274_MONOMER

850. 3-Hydroxy-2-methylpropanoyl-CoA hydrolase (MNXR5724_i), EC 3.1.2.4
   H(+) + CoA + 3-hydroxy-2-isobutyrate <-> 3-hydroxy-2-methylpropanoyl-CoA(4-) + H2O  (intracellular)
   Genes: MetaCyc_GJI5_4130_MONOMER

851. MNXR62049_i, EC 1.9.6.1
   nitrite + ferricytochrome <-> nitrate + ferrocytochrome  (intracellular)
   Genes: MetaCyc_GJI5_5241_MONOMER or MetaCyc_GJI5_5242_MONOMER or MetaCyc_GJI5_5244_MONOMER

852. MNXR63160_i, EC 3.4.11.2
   H2O + 4-hydroxy-2-nonenal-[Cys-Gly] conjugate <-> glycine + 4-hydroxy-2-nonenal-[L-Cys] conjugate  (intracellular)
   Genes: MetaCyc_GJI5_867_MONOMER

853. MNXR36124_i, EC 3.4.11.2
   S-alkyl-L-cysteine + glycine <-> a [Cys-Gly]-S-conjugate + H2O  (intracellular)
   Genes: MetaCyc_GJI5_867_MONOMER

854. MNXR22557_i
   pyruvate + hydroxylamine <-> H2O + pyruvate oxime  (intracellular)

855. MNXR61613_i, EC 2.7.3.9
   pyruvate + 3'-phospho-L-histidine <-> a [protein]-L-histidine + phosphoenolpyruvate  (intracellular)
   Genes: MetaCyc_GJI5_3201_MONOMER or MetaCyc_GJI5_3233_MONOMER

856. MNXR19579_i, EC 2.7.13.3
   H(+) + a protein N-phospho-L-histidine + ADP <-> ATP + a [protein]-L-histidine  (intracellular)
   Genes: MetaCyc_GJI5_2320_MONOMER or MetaCyc_GJI5_2321_MONOMER or MetaCyc_GJI5_3062_MONOMER

857. MNXR37387_i, EC 1.1.2.8
   a primary alcohol + 2 an oxidized cytochrome c550 <-> aldehyde + 2 a reduced cytochrome c550  (intracellular)
   Genes: MetaCyc_GJI5_4953_MONOMER or MetaCyc_GJI5_4986_MONOMER

858. alcohol:azurin oxidoreductase (MNXR37389_i), EC 1.1.9.1
   a primary alcohol + an oxidized azurin <-> aldehyde + a reduced azurin  (intracellular)
   Genes: MetaCyc_GJI5_4953_MONOMER or MetaCyc_GJI5_4986_MONOMER

859. MNXR37386_i, EC 1.1.2.7
   2 an oxidized cytochrome cL + a primary alcohol <-> 2 a reduced cytochrome cL + aldehyde  (intracellular)
   Genes: MetaCyc_GJI5_4953_MONOMER or MetaCyc_GJI5_4986_MONOMER

860. MNXR49865_i, EC 1.1.5.3
   glycerone phosphate + an electron-transfer-related quinol <-> an electron-transfer-related quinone + sn-glycerol 3-phosphate(2-)  (intracellular)
   Genes: MetaCyc_GJI5_3091_MONOMER

861. RXN-13805
   hexadecanedioyl-CoA: C37H60N7O19P3S + sn-glycerol 3-phosphate(2-) <-> CoA + 1-C16:0-DCA-2-LPA: C19H35O9P  (intracellular)
   Genes: MetaCyc_GJI5_2970_MONOMER

862. MNXR63856_i
   sn-glycerol 1-phosphate(2-) + a diacylglycerol prolipoprotein <-> a prolipoprotein + sn-glycerol 3-phosphate(2-)  (intracellular)
   Genes: MetaCyc_GJI5_2874_MONOMER

863. MNXR55516_i, EC 1.1.5.3, 1.1.99.5
   Ubiquinone-8 + sn-glycerol 3-phosphate(2-) <-> ubiquinol-8 + glycerone phosphate  (intracellular)
   Genes: MetaCyc_GJI5_3091_MONOMER

864. MNXR62348_i, EC 3.4.16.4
   a peptidoglycan dimer (meso-diaminopimelate containing) + 2 H2O <-> a peptidoglycan with D,D cross-links (meso-diaminopimelate containing) + 2 D-alanine zwitterion + Undecaprenyl diphosphate  (intracellular)
   Genes: MetaCyc_GJI5_2804_MONOMER or MetaCyc_GJI5_3018_MONOMER or MetaCyc_GJI5_3260_MONOMER

865. MNXR62358_i, EC 3.4.16.4
   H(+) + a peptidoglycan with D,D cross-link (E. faecium) + 4 D-alanine zwitterion + Undecaprenyl diphosphate <-> 2 a peptidoglycan dimer (E. faeciums) + 3 H2O  (intracellular)
   Genes: MetaCyc_GJI5_2804_MONOMER or MetaCyc_GJI5_3018_MONOMER or MetaCyc_GJI5_3260_MONOMER